# Amino acid metabolism > biosynthesis > glutamate family > glutamate-derived amino acids > ornithine > N2-acetylornithine deacetylase

Organism: Ceratophyllum demersum
Source: MapMan bin assignment (PLAZA 5.0)

Genes assigned to this bin (1):
- CDE11G0367

Identifier: 4.1.1.1.1.6
Parent bin: Amino acid metabolism > biosynthesis > glutamate family > glutamate-derived amino acids > ornithine
